triacylglycerol degradation

Organism: Phyllostachys edulis
Source: MosobambooCyc enzyme list, placed on PMN pathways by enzyme name (computationally predicted pathway/genome database)

Identifier: LIPAS-PWY
Synonyms: triacylglyceride degradation; triacylglycerol hydrolysis; lipolysis
Pathway class: Fatty Acid and Lipid Degradation
Linked pathways: a 1-monoglyceride -> monoacylglycerol metabolism; a triglyceride -> diacylglycerol and triacylglycerol biosynthesis
Evidence in the reference record: computational

Summary (from the reference record of this pathway):
Triacylglycerol (TAG) degradation is critical to many plants for which lipids rather than carbohydrates are the major seed storage reserves. The breakdown of the seed storage lipid provides carbon skeletons and energy that can drive postgerminative plant growth before the plant root system and photosynthetic capacity are fully established. TAG degradation occurs in the seed oil body where TAG is deposited and stored. The liberated free fatty acids are transported to glyoxysomes where they are converted to acetyl-CoAs via the beta oxidation pathway (fatty acid β-oxidation II (peroxisome)). The acetyl-CoAs are eventually converted to carbohydrates via glyoxylate cycle (superpathway of glyoxylate cycle and fatty acid degradation). It is generally thought that the hydrolytic attack of TAG primarily occurs at the sn-1 or sn-3 positions but not the sn-2 position. Sn-2 monoacylglycerols are naturally racemized to sn-1 monoacylglycerols to be completely hydrolyzed by monoacylglycerol lipases (pg255 in). Despite the importance of the pathway for plants, there is still not much known about the plant enzymes and genes of the pathway, especially di- and mono-acylglycerol lipases. To date, only an Arabidopsis triacylglycerol lipase has been biochemically and genetically proven to play a role in the breakdown of seed storage TAG during seed germination.

Reactions in order:
1. a triacyl-sn-glycerol + H2O => a 1,2-diacyl-sn-glycerol + a fatty acid + H+ (EC 3.1.1.34, 3.1.1.3; TRIACYLGLYCEROL-LIPASE-RXN)
   enzyme: TGL1, encoded by PH02Gene48150, PH02Gene50033, PH02Gene11224, PH02Gene07776, PH02Gene13956, PH02Gene08547, PH02Gene09911, PH02Gene15701, PH02Gene21299, PH02Gene25567, PH02Gene25568, PH02Gene29184, PH02Gene29795, PH02Gene29798, PH02Gene29800, PH02Gene29801, PH02Gene00776, PH02Gene48878, PH02Gene48880, PH02Gene32964, PH02Gene04927, PH02Gene14539, PH02Gene15349, PH02Gene17272, PH02Gene34079, PH02Gene34080, PH02Gene46640, PH02Gene35957, PH02Gene45765, PH02Gene45937, PH02Gene01532, PH02Gene02522, PH02Gene43734, PH02Gene49862, PH02Gene45963, PH02Gene49968, PH02Gene04844, PH02Gene01083, PH02Gene01119, PH02Gene04769, PH02Gene04770, PH02Gene11560, PH02Gene13761, PH02Gene13762, PH02Gene05882, PH02Gene05883, PH02Gene08104, PH02Gene10967, PH02Gene10327, PH02Gene10799, PH02Gene13413, PH02Gene13414, PH02Gene14665, PH02Gene16564, PH02Gene16233, PH02Gene19238, PH02Gene31271, PH02Gene31352, PH02Gene46526, PH02Gene47055, PH02Gene25296, PH02Gene05097, PH02Gene05098, PH02Gene05137, PH02Gene26880, PH02Gene30092, PH02Gene37606, PH02Gene12801, PH02Gene40788, PH02Gene17628, PH02Gene17631, PH02Gene25274, PH02Gene28928, PH02Gene43698, PH02Gene43700, PH02Gene50274, PH02Gene05630, PH02Gene50264, PH02Gene32202, PH02Gene32203, PH02Gene35491, PH02Gene42351, PH02Gene13515, PH02Gene44213, PH02Gene39029, PH02Gene08923, PH02Gene06929, PH02Gene11956, PH02Gene40014, PH02Gene40728, PH02Gene18215, PH02Gene21793, PH02Gene31441, PH02Gene33003, PH02Gene12346, PH02Gene41710, PH02Gene49782, PH02Gene12597, PH02Gene14284, PH02Gene14285, PH02Gene18264, PH02Gene18265, PH02Gene35496, PH02Gene43139, PH02Gene43575, PH02Gene19519, PH02Gene01942, PH02Gene25791, PH02Gene06609, PH02Gene30192, PH02Gene33808, PH02Gene11347, PH02Gene32342, PH02Gene14310, PH02Gene36359, PH02Gene37812, PH02Gene35167, PH02Gene37227, PH02Gene40476, PH02Gene05278, PH02Gene05281, PH02Gene43180, PH02Gene00437, PH02Gene00524, PH02Gene00597, PH02Gene13672, PH02Gene13676, PH02Gene19480, PH02Gene19481, PH02Gene29221, PH02Gene22336, PH02Gene22337, PH02Gene32164, PH02Gene36256, PH02Gene30186, PH02Gene31606, PH02Gene31607, PH02Gene36547, PH02Gene40925, PH02Gene48581, PH02Gene48582, PH02Gene50750, PH02Gene50843, PH02Gene50908, PH02Gene03105, PH02Gene06376, PH02Gene07996, PH02Gene15099, PH02Gene18790, PH02Gene37083, PH02Gene23839, PH02Gene24655, PH02Gene29834, PH02Gene36858, PH02Gene07302
   enzyme: TriacylGlycerol Lipase, encoded by PH02Gene00472
2. a 1,2-diacyl-sn-glycerol + H2O => a 2-acylglycerol + a fatty acid + H+ (EC 3.1.1.116, 3.1.1.79, 3.1.1.34; RXN-1602)
   no enzyme is linked to this step in the database
3. a 2-acylglycerol + H2O => glycerol + a fatty acid + H+ (EC 3.1.1.23, 3.1.1.79; RXN-7952)
   enzyme: 2-monoacylglycerol acylhydrolase, encoded by PH02Gene25124, PH02Gene47553, PH02Gene14539, PH02Gene20401, PH02Gene33852, PH02Gene33854, PH02Gene37543, PH02Gene27399, PH02Gene12472, PH02Gene33058, PH02Gene42398, PH02Gene39176, PH02Gene17346, PH02Gene22251, PH02Gene16968, PH02Gene30994, PH02Gene34814

Genes (172): PH02Gene48150, PH02Gene50033, PH02Gene11224, PH02Gene07776, PH02Gene13956, PH02Gene08547, PH02Gene09911, PH02Gene15701, PH02Gene21299, PH02Gene25567, PH02Gene25568, PH02Gene29184, PH02Gene29795, PH02Gene29798, PH02Gene29800, PH02Gene29801, PH02Gene00776, PH02Gene48878, PH02Gene48880, PH02Gene32964, PH02Gene04927, PH02Gene14539, PH02Gene15349, PH02Gene17272, PH02Gene34079, PH02Gene34080, PH02Gene46640, PH02Gene35957, PH02Gene45765, PH02Gene45937, PH02Gene01532, PH02Gene02522, PH02Gene43734, PH02Gene49862, PH02Gene45963, PH02Gene49968, PH02Gene04844, PH02Gene01083, PH02Gene01119, PH02Gene04769, PH02Gene04770, PH02Gene11560, PH02Gene13761, PH02Gene13762, PH02Gene05882, PH02Gene05883, PH02Gene08104, PH02Gene10967, PH02Gene10327, PH02Gene10799, PH02Gene13413, PH02Gene13414, PH02Gene14665, PH02Gene16564, PH02Gene16233, PH02Gene19238, PH02Gene31271, PH02Gene31352, PH02Gene46526, PH02Gene47055, PH02Gene25296, PH02Gene05097, PH02Gene05098, PH02Gene05137, PH02Gene26880, PH02Gene30092, PH02Gene37606, PH02Gene12801, PH02Gene40788, PH02Gene17628, PH02Gene17631, PH02Gene25274, PH02Gene28928, PH02Gene43698, PH02Gene43700, PH02Gene50274, PH02Gene05630, PH02Gene50264, PH02Gene32202, PH02Gene32203, PH02Gene35491, PH02Gene42351, PH02Gene13515, PH02Gene44213, PH02Gene39029, PH02Gene08923, PH02Gene06929, PH02Gene11956, PH02Gene40014, PH02Gene40728, PH02Gene18215, PH02Gene21793, PH02Gene31441, PH02Gene33003, PH02Gene12346, PH02Gene41710, PH02Gene49782, PH02Gene12597, PH02Gene14284, PH02Gene14285, PH02Gene18264, PH02Gene18265, PH02Gene35496, PH02Gene43139, PH02Gene43575, PH02Gene19519, PH02Gene01942, PH02Gene25791, PH02Gene06609, PH02Gene30192, PH02Gene33808, PH02Gene11347, PH02Gene32342, PH02Gene14310, PH02Gene36359, PH02Gene37812, PH02Gene35167, PH02Gene37227, PH02Gene40476, PH02Gene05278, PH02Gene05281, PH02Gene43180, PH02Gene00437, PH02Gene00472, PH02Gene00524, PH02Gene00597, PH02Gene13672, PH02Gene13676, PH02Gene19480, PH02Gene19481, PH02Gene29221, PH02Gene22336, PH02Gene22337, PH02Gene32164, PH02Gene36256, PH02Gene30186, PH02Gene31606, PH02Gene31607, PH02Gene36547, PH02Gene40925, PH02Gene48581, PH02Gene48582, PH02Gene50750, PH02Gene50843, PH02Gene50908, PH02Gene03105, PH02Gene06376, PH02Gene07996, PH02Gene15099, PH02Gene18790, PH02Gene37083, PH02Gene23839, PH02Gene24655, PH02Gene29834, PH02Gene36858, PH02Gene07302, PH02Gene25124, PH02Gene47553, PH02Gene20401, PH02Gene33852, PH02Gene33854, PH02Gene37543, PH02Gene27399, PH02Gene12472, PH02Gene33058, PH02Gene42398, PH02Gene39176, PH02Gene17346, PH02Gene22251, PH02Gene16968, PH02Gene30994, PH02Gene34814
